AMP biosynthesis via salvage pathway in Cottoperca gobio

Class: Purine metabolism. Proteins placed by automatic annotation (unreviewed entries).

Sub-pathway: AMP from adenine
Step 1 of 1: adenine phosphoribosyltransferase (EC 2.4.2.7). Genes: aprt (A0A6J2RAK0)
  AMP + diphosphate = 5-phospho-alpha-D-ribose 1-diphosphate + adenine [RHEA:16609]

Sub-pathway: AMP from adenosine
Step 1 of 1: adenosine kinase (EC 2.7.1.20). Genes: adka (A0A6J2R4B1), LOC115024529 (A0A6J2RPT2)
  adenosine + ATP = AMP + ADP + H(+) [RHEA:20824]
